One subsystem of EMBL GEMs Roseateles depolymerans KCTC 42856, a genome-scale metabolic model of Roseateles depolymerans KCTC 42856: 3 reactions and 4 genes.
The model file names no subsystems; reactions are grouped by the subsystem or pathway that their identifiers have in BiGG, VMH, KEGG or MetaCyc, so a group may be only a fragment of its pathway.

1. Aminoacetaldehyde oxidation
   Aminoacetaldehyde + H2O + Nicotinamide adenine dinucleotide -> Glycine + 2 H+ + Nicotinamide adenine dinucleotide - reduced  (cytosol)
   Genes: WP_058933565.1

2. Adenosine 5'-phosphosulfate reductase;, EC 1.8.4.10
   Adenosine 5'-phosphosulfate + Reduced thioredoxin -> AMP + 2 H+ + Sulfite + Oxidized thioredoxin  (cytosol)
   Genes: WP_083526103.1

3. Sulfite reductase (NADPH2), EC 1.8.1.2
   5 H+ + 3 Nicotinamide adenine dinucleotide phosphate - reduced + Sulfite -> 3 H2O + Hydrogen sulfide + 3 Nicotinamide adenine dinucleotide phosphate  (cytosol)
   Genes: WP_058936338.1 and WP_058936950.1

Subsystem: Sulfur metabolism